AMP biosynthesis via de novo pathway in Suricata suricatta

Class: Purine metabolism. Proteins placed by automatic annotation (unreviewed entries).

Sub-pathway: AMP from IMP
Step 1 of 2: adenylosuccinate synthase (EC 6.3.4.4). Genes: ADSS (A0A673TA44), ADSS1 (A0A673V503)
  IMP + L-aspartate + GTP = N(6)-(1,2-dicarboxyethyl)-AMP + GDP + phosphate + 2 H(+) [RHEA:15753]
Step 2 of 2: adenylosuccinate lyase (EC 4.3.2.2). Genes: ADSL (A0A673TV34)
  N(6)-(1,2-dicarboxyethyl)-AMP = fumarate + AMP [RHEA:16853]
  (2S)-2-[5-amino-1-(5-phospho-beta-D-ribosyl)imidazole-4-carboxamido]succinate = 5-amino-1-(5-phospho-beta-D-ribosyl)imidazole-4-carboxamide + fumarate [RHEA:23920]
